RNA biosynthesis > transcriptional regulation > transcription factor (C2H2-ZF)
Oryza sativa Japonica Group, MapMan bin assignment (MapMan store resource 541)

Identifier: 15.5.15
Parent bin: RNA biosynthesis > transcriptional regulation

Genes assigned to this bin (108):
- LOC4352643 (zinc finger protein 7)
- LOC4338934 (protein TRANSPARENT TESTA 1)
- LOC4330215 (uncharacterized LOC4330215)
- LOC4326790 (protein indeterminate-domain 12)
- LOC4343786 (zinc finger protein 7)
- LOC107276408 (zinc finger protein ENHYDROUS)
- LOC_Os12g42250
- LOC_Os02g57550
- LOC_Os04g50070
- LOC107278211 (zinc finger protein ZAT7)
- LOC4351836 (uncharacterized LOC4351836)
- LOC4341867 (uncharacterized LOC4341867)
- LOC4327694 (zinc finger protein NUTCRACKER)
- LOC4338296 (uncharacterized LOC4338296)
- LOC4327377 (zinc finger protein ZAT12)
- LOC_Os06g10470
- LOC4334593 (zinc finger protein ZAT12)
- LOC107278629 (zinc finger protein 2)
- LOC4345790 (protein indeterminate-domain 16)
- LOC4334944 (uncharacterized LOC4334944)
- LOC4342023 (protein METHYLENE BLUE SENSITIVITY 1)
- LOC4350427 (uncharacterized LOC4350427)
- LOC4334213 (zinc finger protein 1)
- LOC107275385 (zinc finger protein GIS3)
- LOC_Os08g17640
- LOC4347420 (zinc finger protein WIP2)
- LOC4333423 (zinc finger protein 1)
- LOC4336084 (uncharacterized LOC4336084)
- LOC4333158 (zinc finger protein ZAT9)
- LOC4347855 (protein SUPPRESSOR OF FRI 4)
- LOC4348644 (protein indeterminate-domain 12)
- LOC_Os08g20580
- LOC_Os09g38610
- LOC4334592 (zinc finger protein ZAT12)
- LOC9272621 (protein indeterminate-domain 5, chloroplastic)
- LOC4343773 (zinc finger protein 36-like)
- LOC_Os01g66570
- LOC_Os04g47860
- LOC9268617 (uncharacterized LOC9268617)
- LOC107276942 (uncharacterized LOC107276942)
- LOC9272517 (zinc finger protein ZAT8)
- LOC4352630 (uncharacterized LOC4352630)
- LOC4346334 (protein SENSITIVE TO PROTON RHIZOTOXICITY 2)
- LOC4327319 (protein indeterminate-domain 7)
- LOC4327046 (uncharacterized LOC4327046)
- LOC4351624 (zinc finger protein STAR3-like)
- LOC_Os09g26050
- LOC4332064 (zinc finger protein 8)
- LOC107278250 (zinc finger protein ZAT1)
- LOC4332436 (zinc finger protein ZAT7)
- LOC4347197 (zinc finger protein 8)
- LOC4351199 (zinc finger protein ZAT8)
- LOC4337494 (uncharacterized LOC4337494)
- LOC9270511 (protein indeterminate-domain 16)
- LOC107277916 (zinc finger protein 1)
- LOC_Os03g60540
- LOC4338285 (E3 ubiquitin-protein ligase hel2)
- LOC4336606 (zinc finger protein ZAT1)
- LOC4346276 (protein indeterminate-domain 6, chloroplastic)
- LOC4325059 (protein TRANSPARENT TESTA 1)
- LOC_Os04g39520
- LOC9266166 (zinc finger protein GIS3)
- LOC9269083 (zinc finger protein ZAT18)
- LOC_Os02g35460
- LOC_Os05g05970
- LOC4341518 (zinc finger protein WIP2)
- LOC4349886 (uncharacterized LOC4349886)
- LOC4347911 (uncharacterized LOC4347911)
- LOC4331949 (zinc finger protein GAI-ASSOCIATED FACTOR 1)
- LOC9267218 (zinc finger protein STOP1 homolog)
- LOC4332200 (zinc finger protein 7)
- LOC4332342 (uncharacterized LOC4332342)
- LOC107277826 (zinc finger protein ZAT12)
- LOC4330280 (zinc finger protein GAI-ASSOCIATED FACTOR 1)
- LOC107278403 (zinc finger protein 10)
- LOC4347215 (protein indeterminate-domain 16)
- LOC4335039 (zinc finger protein ZAT5)
- LOC9271775 (probable transcriptional regulator RABBIT EARS)
- LOC_Os02g31890
- LOC4333196 (zinc finger protein 36-like)
- LOC4324940 (zinc finger protein STOP1 homolog)
- LOC4326304 (protein indeterminate-domain 7)
- LOC4330217 (zinc finger protein ZAT1)
- LOC4327105 (E3 ubiquitin-protein ligase hel2)
- LOC9268514 (zinc finger protein GIS3)
- LOC4333197 (zinc finger protein 36-like)
- LOC4343764 (zinc finger protein 1)
- LOC4337609 (zinc finger protein ZAT12)
- LOC9271702 (zinc finger protein WIP2)
- LOC4349345 (zinc finger protein ZAT9)
- LOC4330898 (zinc finger protein 8)
- LOC4346617 (zinc finger protein WIP2)
- LOC_Os07g40950
- LOC4333432 (zinc finger protein 1)
- LOC4345777 (zinc finger protein 8)
- LOC9271610 (protein SENSITIVE TO PROTON RHIZOTOXICITY 2)
- LOC4340243 (uncharacterized LOC4340243)
- LOC4343765 (zinc finger protein AZF3)
- LOC9268017 (zinc finger protein 2)
- LOC107275345 (transcriptional regulator SUPERMAN)
- LOC9267830 (zinc finger protein 2)
- LOC4336604 (uncharacterized LOC4336604)
- LOC4329736 (protein SENSITIVE TO PROTON RHIZOTOXICITY 1)
- LOC107276310 (zinc finger protein WIP6)
- LOC107277956 (zinc finger protein ZAT5)
- LOC4352653 (zinc finger protein 1)
- LOC4334350 (zinc finger protein GIS3)
- LOC_Os10g40584
